MapMan bin: Vesicle trafficking > endocytic trafficking > ESCRT-mediated sorting > ESCRT-III complex > component VPS32/SNF7
Species: Saccharum spontaneum
Database: MapMan bin assignment (PLAZA 5.0)
Identifier: 22.4.1.3.2
Parent bin: Vesicle trafficking > endocytic trafficking > ESCRT-mediated sorting > ESCRT-III complex

Genes assigned to this bin (14):
Sspon.08G0006090-1A, Sspon.05G0020780-1A, Sspon.08G0006090-2B, Sspon.03G0011240-3D, Sspon.03G0011240-4P, Sspon.05G0020780-4D, Sspon.08G0006090-3C, Sspon.03G0011240-1P, Sspon.03G0011240-1A, Sspon.05G0020780-2B, Sspon.03G0011240-2B, Sspon.03G0011240-3P, Sspon.03G0011240-2P, Sspon.05G0020780-3C
